A KEGG organism pathway
Organism: Alkalicoccus halolimnae (Prokaryotes > Bacteria > Bacilli > Alkalicoccus)
Projected from a reference pathway through KEGG orthologs, so not all of it need apply to this organism.

Reactions
  D-Glucose 1-phosphate <=> D-Glucose 6-phosphate (R08639, EC 5.4.2.2). Catalysed by phosphoglucomutase: FTX54_006140.
  1D-myo-Inositol 3-phosphate => myo-Inositol. 1D-myo-Inositol 3-phosphate + H2O <=> myo-Inositol + Orthophosphate (R01187, EC 3.1.3.25). Catalysed by myo-inositol-1(or 4)-monophosphatase: FTX54_009935.
  D-Glucose => D-Glucose 6-phosphate. ATP + D-Glucose <=> ADP + D-Glucose 6-phosphate (R00299, EC 2.7.1.2). Catalysed by glucokinase: FTX54_007260, FTX54_014445.

Compounds on the reference map, across all species
D-Glucose; D-Glucose 6-phosphate; D-Glucose 1-phosphate; myo-Inositol; Streptomycin; dTDP-4-dehydro-beta-L-rhamnose; 2,4,6/3,5-Pentahydroxycyclohexanone; dTDP-glucose; Streptidine 6-phosphate; Streptomycin 6-phosphate; 1-Amino-1-deoxy-scyllo-inositol; Dihydrostreptomycin 6-phosphate; 1-Amino-1-deoxy-scyllo-inositol 4-phosphate; 1-Guanidino-1-deoxy-scyllo-inositol 4-phosphate; 1D-1-Guanidino-3-amino-1,3-dideoxy-scyllo-inositol; dTDP-L-rhamnose; dTDP-L-dihydrostreptose; 1D-myo-Inositol 3-phosphate; 1-Guanidino-1-deoxy-scyllo-inositol; 1D-1-Guanidino-1-deoxy-3-dehydro-scyllo-inositol; O-(1->4)-alpha-L-Dihydrostreptosyl-streptidine 6-phosphate; NDP-N-methyl-L-glucosamine; N1-Amidinostreptamine 6-phosphate; dTDP-4-oxo-6-deoxy-D-glucose

Name of this pathway: Streptomycin biosynthesis - Alkalicoccus halolimnae
KEGG pathway ahal00521
Class: Metabolism > Biosynthesis of other secondary metabolites

Streptomycin is an aminocyclitol-aminoglycoside antibiotic produced by Streptomyces griseus. Streptomycin consists of aminocyclitol (streptidine), 6-deoxyhexose (streptose), and N-methyl-L-glucosamine moieties, which are formed by independent biosynthetic pathways. All of the moieties are derived from D-glucose. The streptidine moiety is synthesized via myo-inositol, which is then oxidized at C-1 and transaminated to give scyllo-inosamine. After phosphorylation, the compound is transamidinated by arginine. The same procedure is repeated at the C-3 position. The streptose moiety is made from D-glucose via a dTDP-glucose pathway. The exact biosynthetic route for the N-methyl-L-glucosamine moiety is unknown, though the biosynthetic gene cluster have been proposed.

Drugs
  Streptomycin (INN)
